Abacavir transmembrane transport

Organism: Danio rerio
Source: Reactome R-DRE-2161517; GO: purine-containing compound transmembrane transport (GO:0072530)

Inferred computationally, by protein orthology, from the curated human pathway; names of forms and residue numbers follow that pathway's proteins.

Evidence (PubMed): 17437964, 20103563, 17709369

Parent pathway: Abacavir ADME

Steps:

Step 1: abacavir [extracellular] => abacavir [cytosol]
abacavir [extracellular region] => abacavir [cytosol]
Catalyst: OCT1,2,3 [plasma membrane], transmembrane transporter activity
Where:
  abacavir = abacavir [Guide to Pharmacology:11152]
  OCT1,2,3 = any of Homologues of SLC22A1, slc22a2(1-555), Homologues of SLC22A3
  Homologues of SLC22A1 = any of slc22a3(1-554), slc22a2(1-554)
  Homologues of SLC22A3 = any of slc22a3(1-556), slc22a2(1-556)
Evidence (PubMed): 19141712, 20103563
Leads on, in another pathway, to: Oxidation of abacavir to abacavir 5'-carboxylate (in Abacavir metabolism)

Members (2): slc22a2, slc22a3